Pathway: Vitamin B6 metabolism - Thermotoga petrophila RKU-10
KEGG pathway tnp00750
Organism: Thermotoga petrophila RKU-10 (Prokaryotes > Bacteria > Thermotogota > Thermotoga)
Genes are placed on KEGG's reference pathway by orthology. The organism may not use every step.
Class: Metabolism > Metabolism of cofactors and vitamins

Reactions
  D-Ribose 5-phosphate + D-Glyceraldehyde 3-phosphate + L-Glutamine => Pyridoxal phosphate. D-Ribose 5-phosphate + D-Glyceraldehyde 3-phosphate + L-Glutamine <=> Pyridoxal phosphate + L-Glutamate + 3 H2O + Orthophosphate (R10089, EC 4.3.3.6). Catalysed by pyridoxal 5'-phosphate synthase pdxS subunit: Tnap_0255; pyridoxal 5'-phosphate synthase pdxT subunit: Tnap_0254.
  O-Phospho-4-hydroxy-L-threonine => 4-Hydroxy-L-threonine. O-Phospho-4-hydroxy-L-threonine + H2O <=> 4-Hydroxy-L-threonine + Orthophosphate (R05086, EC 4.2.3.1). Catalysed by threonine synthase: Tnap_0326.

Modules complete in this genome
  Pyridoxal phosphate biosynthesis, R5P + glyceraldehyde-3P + glutamine => pyridoxal-P (M00916)
